Organism: Anaerovibrio slackiae. Proteins placed by automatic annotation (unreviewed entries).

Member: D-alanine--D-alanine ligase (EC 6.3.2.4). Genes: ddl (FYJ84_05440, A0A6I2UA95)
  2 D-alanine + ATP = D-alanyl-D-alanine + ADP + phosphate + H(+) [RHEA:11224]
Member: UDP-N-acetylmuramate dehydrogenase (EC 1.3.1.98). Genes: murB (FYJ84_08605, A0A6I2UC05)
  UDP-N-acetyl-alpha-D-muramate + NADP(+) = UDP-N-acetyl-3-O-(1-carboxyvinyl)-alpha-D-glucosamine + NADPH + H(+) [RHEA:12248]
Member: glutamate racemase (EC 5.1.1.3). Genes: murI (FYJ84_00315, A0A6I2U9M8)
  L-glutamate = D-glutamate [RHEA:12813]
Member: UDP-N-acetylmuramoyl-L-alanine--D-glutamate ligase (EC 6.3.2.9). Genes: murD (FYJ84_05425, A0A6I2UEZ6)
  UDP-N-acetyl-alpha-D-muramoyl-L-alanine + D-glutamate + ATP = UDP-N-acetyl-alpha-D-muramoyl-L-alanyl-D-glutamate + ADP + phosphate + H(+) [RHEA:16429]
Member: UDP-N-acetylglucosamine 1-carboxyvinyltransferase (EC 2.5.1.7). Genes: murA (FYJ84_12090, A0A6I2UDT0)
  phosphoenolpyruvate + UDP-N-acetyl-alpha-D-glucosamine = UDP-N-acetyl-3-O-(1-carboxyvinyl)-alpha-D-glucosamine + phosphate [RHEA:18681]
Member: UDP-N-acetylmuramate--L-alanine ligase (EC 6.3.2.8). Genes: murC (FYJ84_05435, A0A6I2UCH9)
  UDP-N-acetyl-alpha-D-muramate + L-alanine + ATP = UDP-N-acetyl-alpha-D-muramoyl-L-alanine + ADP + phosphate + H(+) [RHEA:23372]
Member: UDP-N-acetylmuramoyl-L-alanyl-D-glutamate--2,6-diaminopimelate ligase (EC 6.3.2.13). Genes: murE (FYJ84_05410, A0A6I2UHD1)
  UDP-N-acetyl-alpha-D-muramoyl-L-alanyl-D-glutamate + meso-2,6-diaminopimelate + ATP = UDP-N-acetyl-alpha-D-muramoyl-L-alanyl-gamma-D-glutamyl-meso-2,6-diaminopimelate + ADP + phosphate + H(+) [RHEA:23676]
Member: peptidoglycan glycosyltransferase (EC 2.4.99.28). Genes: rodA (FYJ84_00110, A0A6I2U9I3)
  [GlcNAc-(1->4)-Mur2Ac(oyl-L-Ala-gamma-D-Glu-L-Lys-D-Ala-D-Ala)](n)-di-trans,octa-cis-undecaprenyl diphosphate + beta-D-GlcNAc-(1->4)-Mur2Ac(oyl-L-Ala-gamma-D-Glu-L-Lys-D-Ala-D-Ala)-di-trans,octa-cis-undecaprenyl diphosphate = [GlcNAc-(1->4)-Mur2Ac(oyl-L-Ala-gamma-D-Glu-L-Lys-D-Ala-D-Ala)](n+1)-di-trans,octa-cis-undecaprenyl diphosphate + di-trans,octa-cis-undecaprenyl diphosphate + H(+) [RHEA:23708]
Member: UDP-N-acetylmuramoyl-tripeptide--D-alanyl-D-alanine ligase (EC 6.3.2.10). Genes: murF (FYJ84_05415, A0A6I2UA90)
  D-alanyl-D-alanine + UDP-N-acetyl-alpha-D-muramoyl-L-alanyl-gamma-D-glutamyl-meso-2,6-diaminopimelate + ATP = UDP-N-acetyl-alpha-D-muramoyl-L-alanyl-gamma-D-glutamyl-meso-2,6-diaminopimeloyl-D-alanyl-D-alanine + ADP + phosphate + H(+) [RHEA:28374]
Member: phospho-N-acetylmuramoyl-pentapeptide-transferase (EC 2.7.8.13). Genes: mraY (FYJ84_05420, A0A6I2UFV7)
  UDP-N-acetyl-alpha-D-muramoyl-L-alanyl-gamma-D-glutamyl-meso-2,6-diaminopimeloyl-D-alanyl-D-alanine + di-trans,octa-cis-undecaprenyl phosphate = di-trans,octa-cis-undecaprenyl diphospho-N-acetyl-alpha-D-muramoyl-L-alanyl-D-glutamyl-meso-2,6-diaminopimeloyl-D-alanyl-D-alanine + UMP [RHEA:28386]
Member: undecaprenyldiphospho-muramoylpentapeptide beta-N-acetylglucosaminyltransferase (EC 2.4.1.227). Genes: murG (FYJ84_05430, A0A6I2UI59)
  di-trans,octa-cis-undecaprenyl diphospho-N-acetyl-alpha-D-muramoyl-L-alanyl-D-glutamyl-meso-2,6-diaminopimeloyl-D-alanyl-D-alanine + UDP-N-acetyl-alpha-D-glucosamine = di-trans,octa-cis-undecaprenyl diphospho-[N-acetyl-alpha-D-glucosaminyl-(1->4)]-N-acetyl-alpha-D-muramoyl-L-alanyl-D-glutamyl-meso-2,6-diaminopimeloyl-D-alanyl-D-alanine + UDP + H(+) [RHEA:31227]
Other members. Genes: FYJ84_04925 (A0A6I2UA14)

Pathway: peptidoglycan biosynthesis (cell wall biogenesis) in Anaerovibrio slackiae.
